MapMan bin: Phytohormone action > ethylene > perception and signal transduction > receptor protein (ETR/ERS)
Species: Brassica rapa
Database: MapMan bin assignment (PLAZA 5.0)
Identifier: 11.5.2.1
Parent bin: Phytohormone action > ethylene > perception and signal transduction

Genes assigned to this bin (6):
- BraA08t35600Z
- BraA01t04519Z
- BraA05t19038Z
- BraA01t03318Z
- BraA10t42540Z
- BraA07t30961Z
